CDP-diacylglycerol biosynthesis in Actinophytocola xinjiangensis

Class: Phospholipid metabolism. Proteins placed by automatic annotation (unreviewed entries).

Sub-pathway: CDP-diacylglycerol from sn-glycerol 3-phosphate
Step 3 of 3: phosphatidate cytidylyltransferase (EC 2.7.7.41). Genes: BLA60_23920 (A0A7Z0WK41)
  a 1,2-diacyl-sn-glycero-3-phosphate + CTP + H(+) = a CDP-1,2-diacyl-sn-glycerol + diphosphate [RHEA:16229]
